Cell cycle organisation > cytokinesis > phragmoplast disassembly > Katanin ATP-dependent microtubule severing complex > catalytic component
Marchantia polymorpha, MapMan bin assignment (PLAZA 5.0)

Identifier: 13.4.4.2.1
Parent bin: Cell cycle organisation > cytokinesis > phragmoplast disassembly > Katanin ATP-dependent microtubule severing complex

Genes assigned to this bin (1):
- Mapoly0116s0028
